Phytohormone action > abscisic acid > transport
Miscanthus sinensis, MapMan bin assignment (PLAZA 5.0)

Identifier: 11.1.4
Parent bin: Phytohormone action > abscisic acid
Child terms with annotated genes: Phytohormone action > abscisic acid > transport > abscisic acid transporter (AIT) (2)

Phytohormone action > abscisic acid > transport > abscisic acid transporter (AIT) (2):
Misin19G166800, Misin18G169800
